Protein translocation > nucleus > nucleocytoplasmic transport > Ran-activating protein (Ran-GAP)
Brassica oleracea, MapMan bin assignment (PLAZA 5.0)

Identifier: 23.5.1.4
Parent bin: Protein translocation > nucleus > nucleocytoplasmic transport

Genes assigned to this bin (2):
- BolC8t51364H
- BolC9t58549H
